Organism: Kytococcus sedentarius DSM 20547. Proteins placed by automatic annotation (unreviewed entries).

Member: glycine hydroxymethyltransferase (EC 2.1.2.1). Genes: glyA (Ksed_18300, C7NJQ2)
  (6R)-5,10-methylene-5,6,7,8-tetrahydrofolate + glycine + H2O = (6S)-5,6,7,8-tetrahydrofolate + L-serine [RHEA:15481]
Member: formate--tetrahydrofolate ligase (EC 6.3.4.3). Genes: fhs (Ksed_12980, C7NHH2)
  (6S)-5,6,7,8-tetrahydrofolate + formate + ATP = (6R)-10-formyltetrahydrofolate + ADP + phosphate [RHEA:20221]
Member: methenyltetrahydrofolate cyclohydrolase (EC 3.5.4.9); methylenetetrahydrofolate dehydrogenase (NADP(+)) (EC 1.5.1.5). Genes: folD (Ksed_07820, C7NF14)
  (6R)-5,10-methenyltetrahydrofolate + H2O = (6R)-10-formyltetrahydrofolate + H(+) [RHEA:23700]
  (6R)-5,10-methylene-5,6,7,8-tetrahydrofolate + NADP(+) = (6R)-5,10-methenyltetrahydrofolate + NADPH [RHEA:22812]

Pathway: tetrahydrofolate interconversion (one-carbon metabolism) in Kytococcus sedentarius DSM 20547.
